cis-zeatin biosynthesis

Organism: Zea mays Oh7B
Source: MaizeGDB_E2P2_Oh7B E2P2 pathway table (computationally predicted pathway/genome database)

Reaction steps:
1. prenyl diphosphate + an adenosine37 in tRNA => N6-(3-methylbut-2-en-1-yl)-adenosine37 in tRNA + diphosphate (EC 2.5.1.75; RXN0-6274)
   enzyme: tRNA dimethylallyltransferase, encoded by Zm00038ab142780, Zm00038ab278230
2. N6-(3-methylbut-2-en-1-yl)-adenosine37 in tRNA + dioxygen + a reduced two electron carrier => cis-hydroxy-prenyl-tRNA + H2O + an oxidized electron carrier (RXN-4544)
   no enzyme is linked to this step in the database
3. cis-hydroxy-prenyl-tRNA => cis-zeatin riboside monophosphate (RXN-4545)
   no enzyme is linked to this step in the database
4. cis-zeatin riboside monophosphate + H2O => cis-zeatin riboside + phosphate (RXN-4542)
   no enzyme is linked to this step in the database
5. cis-zeatin riboside + H2O => D-ribofuranose + cis-zeatin (RXN-4541)
   no enzyme is linked to this step in the database

Genes (2): Zm00038ab142780, Zm00038ab278230

Identifier: PWY-2781
Synonyms: cis-cytokinins biosynthesis; tRNA-dependent cytokinin biosynthesis
Pathway class: Cytokinin Biosynthesis
Linked pathways: cis-zeatin -> cytokinin-O-glucosides biosynthesis; prenyl diphosphate -> mevalonate pathway I
Evidence in the reference record: experimental
References: PMID 14726522, 11999372

Summary (from the reference record of this pathway):
General Information: cytokinins have profound physiological roles in plants, e.g. promotion of cell division, release of lateral buds from apical dominance, and delay of senescence. The biological activity of cytokinins have long been studied. However, the uncertainty persists as to how different classes of cytokinins play different roles in plant development. The main form of cytokinin in plant cytoplasmic prenylated-tRNAs is cis-zeatin. Although cis-zeatins can sometimes be found in plants in the tRNA-free form [PMID 12228609], and even be the predominant form of cytokinins in the species Cicer arietinum [PMID 9701607], the physiological relevance of cis-hydroxylated cytokinins remains unclear. Indeed, in plants, it has been shown that cis-cytokinins have only low activity. The most biologically-relevant cytokinins have a trans-hydroxylated N6 side-chain. With the uncovered existence of a zeatin cis-trans isomerase [PMID 12231873] came the postulate that cis-type cytokinins could contribute to the synthesis of trans-type cytokinins. This possibility is however thought to be improbable [PMID 14726522]. In Arabidopsis thaliana the trans-type cytokinins are synthesized in plastids from DMAPP precursors originating from the plastidic methylerythritol (MEP) pathway (see trans-zeatin biosynthesis), conversely the cis-type cytokinins are synthesized through prenylation of tRNA molecules in the cytosol using DMAPP precursors originating from the cytosolic mevalonate (MVA) pathway. Key Notes on the Enzymes: so far only one enzyme has been characterized for the tRNA-dependent cytokinin biosynthesis in Arabidopsis. The tRNA isopentenyltransferase activity of the enzyme encoded by IPT2 was demonstrated by heterologous expression of the gene in yeast [PMID 11999372]. To date no enzyme able to catalyze the stereo-specific hydroxylation of the isoprene side chain has been found and it is not known whether this hydroxylation step occurs after pentenylation of the tRNA adenine using DMAPP as a substrate or whether an hydroxylated analogue of DMAPP could give cis-zeatin-tRNA directly [PMID 11999372].
